Protoheme biosynthesis in Flavobacterium crassostreae

Class: Porphyrin-containing compound metabolism. Proteins placed by automatic annotation (unreviewed entries).

Sub-pathway: protoheme from protoporphyrin-IX
Step 1 of 1: protoporphyrin ferrochelatase (EC 4.98.1.1); coproporphyrin ferrochelatase (EC 4.99.1.9). Genes: hemH (LPBF_08545, A0A1B9E0G7)
  heme b + 2 H(+) = protoporphyrin IX + Fe(2+) [RHEA:22584]
  Fe-coproporphyrin III + 2 H(+) = coproporphyrin III + Fe(2+) [RHEA:49572]
